Organism: Parascardovia denticolens DSM 10105 JCM 12538, genome GCF_001042675.1 (Actinomycetota); 1 of 11 orthologous groups of one pathway present.

- ThiN, Thiamine pyrophosphokinase (COG1564; EC 2.7.6.2): PSDT_RS03370 (WP_006290482.1, 287 aa)
Not found in this genome: ThiC (COG0422), ThiD (COG0351), ThiS (COG2104), ThiE (COG0352), ThiI (COG0301), ThiG (COG2022), ThiH (COG1060), ThiL (COG0611), ThiM (COG2145), ThiR (COG1992)

Pathway or system: Thiamine biosynthesis.
